Chorismate biosynthesis in Catellatospora methionotrophica

Class: Metabolic intermediate biosynthesis. Proteins placed by automatic annotation (unreviewed entries).

Sub-pathway: chorismate from D-erythrose 4-phosphate and phosphoenolpyruvate
Step 1 of 7: 3-deoxy-7-phosphoheptulonate synthase (EC 2.5.1.54). Genes: Cme02nite_44770 (A0A8J3LCC0), aroF (Cme02nite_13430, A0A8J3LDC8)
  D-erythrose 4-phosphate + phosphoenolpyruvate + H2O = 7-phospho-2-dehydro-3-deoxy-D-arabino-heptonate + phosphate [RHEA:14717]
Step 2 of 7: 3-dehydroquinate synthase (EC 4.2.3.4). Genes: aroB (Cme02nite_57300, A0A8J3LFL4)
  7-phospho-2-dehydro-3-deoxy-D-arabino-heptonate = 3-dehydroquinate + phosphate [RHEA:21968]
Step 3 of 7: 3-dehydroquinate dehydratase (EC 4.2.1.10). Genes: aroQ (Cme02nite_57290, A0A8J3LAJ9)
  3-dehydroquinate = 3-dehydroshikimate + H2O [RHEA:21096]
Step 5 of 7: shikimate kinase (EC 2.7.1.71). Genes: aroK (Cme02nite_57310, A0A8J3LEU3)
  shikimate + ATP = 3-phosphoshikimate + ADP + H(+) [RHEA:13121]
Step 6 of 7: 3-phosphoshikimate 1-carboxyvinyltransferase (EC 2.5.1.19). Genes: aroA1 (Cme02nite_41840, A0A8J3L7J4), aroA_2 (Cme02nite_67600, A0A8J3LCK5), aroA_1 (Cme02nite_50270, A0A8J3LPU7)
  3-phosphoshikimate + phosphoenolpyruvate = 5-O-(1-carboxyvinyl)-3-phosphoshikimate + phosphate [RHEA:21256]
Step 7 of 7: chorismate synthase (EC 4.2.3.5). Genes: aroC (Cme02nite_57320, A0A8J3LR89)
  5-O-(1-carboxyvinyl)-3-phosphoshikimate = chorismate + phosphate [RHEA:21020]
